# Multi-process regulation > Programmed Cell Death (PCD) system

Organism: Oryza sativa ssp. japonica
Source: MapMan bin assignment (PLAZA 5.0)

Multi-process regulation > Programmed Cell Death (PCD) system > PCD regulatory protein (LSD/LOL) (5):
LOC4352767 LOC4325320 LOC4333536 LOC4344587 LOC4344713

Multi-process regulation > Programmed Cell Death (PCD) system > PCD regulatory factor (ILP) (3):
- LOC4324212 (uncharacterized LOC4324212)
- LOC4334344 (uncharacterized LOC4334344)
- LOC4342410 (CBL-interacting protein kinase 23)

Multi-process regulation > Programmed Cell Death (PCD) system > PCD regulatory protein (CAD1) (1):
LOC4325552

Multi-process regulation > Programmed Cell Death (PCD) system > PCD regulatory protein (NSL1) (1):
- LOC4339576 (MACPF domain-containing protein NSL1)

Multi-process regulation > Programmed Cell Death (PCD) system > LSD-interacting PCD regulatory protein (GILP) (1):
LOC4329476

Multi-process regulation > Programmed Cell Death (PCD) system > PCD suppressor (BI-1) (1):
LOC4328149

Multi-process regulation > Programmed Cell Death (PCD) system > vacuole-mediated cell death (16):
- LOC4330133 (asparaginyl endopeptidase Rep2-like)
- LOC4339206 (metacaspase-5)
- OsMC2
- LOC4333011 (metacaspase-2)
- LOC4337582 (cysteine protease XCP2)
- LOC4336523 (vacuolar-processing enzyme beta-isozyme 1-like)
- LOC4324683 (vacuolar-processing enzyme)
- LOC4327953 (metacaspase-5)
- LOC4323845 (cysteine protease XCP2)
- LOC4339205 (metacaspase-6)
- LOC4349416 (metacaspase-1)
- LOC4339804 (vacuolar-processing enzyme)
- LOC4349704 (protein ZINC INDUCED FACILITATOR 1)
- LOC4330517 (cysteine protease XCP2)
- LOC4333009 (metacaspase-1)
- LOC112936019 (vacuolar-processing enzyme)

Multi-process regulation > Programmed Cell Death (PCD) system > PCD suppressor (BON) (2):
- LOC9266651 (protein BONZAI 3)
- LOC4329499 (protein BONZAI 1)

Multi-process regulation > Programmed Cell Death (PCD) system > PCD suppressor protein kinase (ADI3) (2):
LOC4330185, LOC4336568

Multi-process regulation > Programmed Cell Death (PCD) system > PCD regulatory factor (PDCD5) (2):
- Os05g0546500
- LOC9269971 (uncharacterized LOC9269971)

Multi-process regulation > Programmed Cell Death (PCD) system > CPR5-CKI signalling pathway (1):
LOC4330862

Identifier: 27.2
Parent bin: Multi-process regulation
Child terms with annotated genes: Multi-process regulation > Programmed Cell Death (PCD) system > PCD regulatory protein (LSD/LOL) (5); Multi-process regulation > Programmed Cell Death (PCD) system > PCD regulatory factor (ILP) (3); Multi-process regulation > Programmed Cell Death (PCD) system > PCD regulatory protein (CAD1) (1); Multi-process regulation > Programmed Cell Death (PCD) system > PCD regulatory protein (NSL1) (1); Multi-process regulation > Programmed Cell Death (PCD) system > LSD-interacting PCD regulatory protein (GILP) (1); Multi-process regulation > Programmed Cell Death (PCD) system > PCD suppressor (BI-1) (1); Multi-process regulation > Programmed Cell Death (PCD) system > vacuole-mediated cell death (16); Multi-process regulation > Programmed Cell Death (PCD) system > PCD suppressor (BON) (2); Multi-process regulation > Programmed Cell Death (PCD) system > PCD suppressor protein kinase (ADI3) (2); Multi-process regulation > Programmed Cell Death (PCD) system > PCD regulatory factor (PDCD5) (2); Multi-process regulation > Programmed Cell Death (PCD) system > CPR5-CKI signalling pathway (1)
